EMBL GEMs Flavobacterium cauense R2A 7: Lipopolysaccharide Biosynthesis / Recycling
Organism: Flavobacterium cauense R2A 7
45 reactions and 22 genes.
The model file names no subsystems; reactions are grouped by the subsystem or pathway that their identifiers have in BiGG, VMH, KEGG or MetaCyc, so a group may be only a fragment of its pathway.

1. 3-deoxy -D-manno-octulosonic -acid 8-phosphate synthase, EC 2.5.1.55
   D-Arabinose 5-phosphate + H2O + Phosphoenolpyruvate → 3-Deoxy-D-manno-octulosonate 8-phosphate + Phosphate  (cytosol)
   Genes: WP_023569774.1

2. 3-deoxy-manno-octulosonate-8-phosphatase, EC 3.1.3.45
   H2O + 3-Deoxy-D-manno-octulosonate 8-phosphate → 3-Deoxy-D-manno-2-octulosonate + Phosphate  (cytosol)
   Genes: WP_023570298.1 or WP_035118748.1

3. 3-deoxy-manno-octulosonate cytidylyltransferase, EC 2.7.7.38
   CTP + 3-Deoxy-D-manno-2-octulosonate → CMP-3-deoxy-D-manno-octulosonate + Diphosphate  (cytosol)
   Genes: WP_035118292.1

4. 3-deoxy-D-manno-octulosonic acid transferase, EC 2.4.99.12
   CMP-3-deoxy-D-manno-octulosonate + 2,3,2'3'-Tetrakis(beta-hydroxymyristoyl)-D-glucosaminyl-1,6-beta-D-glucosamine 1,4'-bisphosphate → CMP + H+ + KDO-lipid IV(A)  (cytosol)
   Genes: WP_023570659.1

5. 3-deoxy-D-manno-octulosonic acid transferase, EC 2.4.99.13
   CMP-3-deoxy-D-manno-octulosonate + KDO-lipid IV(A) → CMP + H+ + KDO(2)-lipid IV(A)  (cytosol)
   Genes: WP_023570659.1

6. Endotoxin Synthesis (lauroyl transferase), EC 2.3.1.241
   Dodecanoyl-ACP (n-C12:0ACP) + KDO(2)-lipid IV(A) → Acyl carrier protein + KDO(2)-lipid IV(A) with laurate  (cytosol)

7. UDP-N-acetylglucosamine acyltransferase, EC 2.3.1.129
   (R)-3-Hydroxytetradecanoyl-[acyl-carrier protein] + UDP-N-acetyl-D-glucosamine ⇌ Acyl carrier protein + UDP-3-O-(3-hydroxytetradecanoyl)-N-acetylglucosamine  (cytosol)
   Genes: WP_023571364.1 or (WP_007137004.1 and WP_023571364.1)

8. UDP-2-N-acetylglucose-2,3-diamine acyltransferase
   (R)-3-Hydroxytetradecanoyl-[acyl-carrier protein] + UDP-2-N-acetylglucose-2,3-diamine ⇌ Acyl carrier protein + H+ + UDP-3-N-(3-hydroxytetradecanoyl)-2-N-acetylglucosediamine  (cytosol)
   Genes: WP_023571364.1

9. UDP-3-N-2-N-acetylglucosediamine deacetylase
   H2O + UDP-3-N-(3-hydroxytetradecanoyl)-2-N-acetylglucosediamine → Acetate + UDP-3-N-(3-hydroxytetradecanoyl)-glucose-2,3-diamine  (cytosol)

10. UDP-3-N-(3-hydroxymyristoyl)glucosediamine 2-N-acyltransferase
   (R)-3-Hydroxytetradecanoyl-[acyl-carrier protein] + UDP-3-N-(3-hydroxytetradecanoyl)-glucose-2,3-diamine → Acyl carrier protein + H+ + UDP-2,3-bis(3-hydroxytetradecanoyl)glucosediamine  (cytosol)
   Genes: WP_023571366.1

11. Lipid A disaccaride synthase (glucosediaminyl)
   2,3-Bis(3-hydroxytetradecanoyl)-beta-D-glucosediamine 1-phosphate + UDP-2,3-bis(3-hydroxytetradecanoyl)glucosediamine → H+ + UDP + Lipid A Disaccharide (glucosediaminyl)  (cytosol)
   Genes: WP_023569294.1

12. Tetraacyldisaccharide 4'kinase (glucosediaminyl)
   ATP + Lipid A Disaccharide (glucosediaminyl) → ADP + H+ + 2,3,2'3'-Tetrakis(beta-hydroxymyristoyl)-D-glucosaminyl-1,6-beta-D-glucosediaminyl 1,4'-bisphosphate  (cytosol)
   Genes: WP_023570183.1

13. 3-deoxy-D-manno-octulosonic acid transferase (glucosediaminyl)
   CMP-3-deoxy-D-manno-octulosonate + 2,3,2'3'-Tetrakis(beta-hydroxymyristoyl)-D-glucosaminyl-1,6-beta-D-glucosediaminyl 1,4'-bisphosphate → CMP + H+ + KDO-lipid IV(A) (glucosediaminyl)  (cytosol)
   Genes: WP_023570659.1

14. 3-deoxy-D-manno-octulosonic acid transferase (glucosediaminyl)
   CMP-3-deoxy-D-manno-octulosonate + KDO-lipid IV(A) (glucosediaminyl) → CMP + H+ + KDO(2)-lipid IV(A) (glucosediaminyl)  (cytosol)
   Genes: WP_023570659.1

15. Endotoxin Synthesis (lauroyl transferase) (glucosediaminyl)
   Dodecanoyl-ACP (n-C12:0ACP) + KDO(2)-lipid IV(A) (glucosediaminyl) → Acyl carrier protein + KDO(2)-lipid IV(A) with laurate (glucosediaminyl)  (cytosol)

16. Endotoxin Synthesis (myristoyl transferase) (glucosediaminyl)
   Myristoyl-ACP (n-C14:0ACP) + KDO(2)-lipid IV(A) with laurate (glucosediaminyl) → Acyl carrier protein + KDO(2)-lipid (A) (glucosediaminyl)  (cytosol)

17. Heptosyltransferase I (LPS core synthesis) (glucosediaminyl)
   ADP-L-glycero-D-manno-heptose + KDO(2)-lipid (A) (glucosediaminyl) → ADP + H+ + Heptosyl-kdo2-lipidA (glucosediaminyl)  (cytosol)

18. Heptosyltransferase II (LPS core synthesis) (glucosediaminyl)
   ADP-L-glycero-D-manno-heptose + Heptosyl-kdo2-lipidA (glucosediaminyl) → ADP + H+ + Heptosyl-heptosyl-kdo2-lipidA (glucosediaminyl)  (cytosol)
   Genes: WP_023569633.1

19. Glucosyltransferase (LPS core synthesis) (glucosediamine) (glucosyl-(1->4Hep1)-heptosyl-(1->3)-heptosyl-(1->5)-kdo2-lipidA)
   UDPglucose + Heptosyl-heptosyl-kdo2-lipidA (glucosediaminyl) → H+ + UDP + Glucosyl-heptosyl-heptosyl-kdo2-lipidA (glucosediamine)  (cytosol)
   Genes: WP_023570029.1

20. Heptosyltransferase (LPS core synthesis) (glucosediamine) (heptosyl-(1->3Hep2)-glucosyl-(1->4Hep1)-heptosyl-(1->3)-heptosyl-(1->5)-kdo2-lipidA)
   ADP-L-glycero-D-manno-heptose + Glucosyl-heptosyl-heptosyl-kdo2-lipidA (glucosediamine) → ADP + H+ + Heptosyl-glucosyl-heptosyl-heptosyl-kdo2-lipidA (glucosediamine)  (cytosol)

21. Geobacter metallireucens modelified lipid A transport via ABC system (periplasm)
   ATP [cytosol] + H2O [cytosol] + Heptosyl-glucosyl-heptosyl-heptosyl-kdo2-lipidA (glucosediamine) [cytosol] → ADP [cytosol] + H+ [cytosol] + Phosphate [cytosol] + Heptosyl-glucosyl-heptosyl-heptosyl-kdo2-lipidA (glucosediamine) [periplasm]
   Genes: WP_023570954.1

22. 4-amino-4-deoxy-L-arabinotransferase (LPS lipid A modification, periplasmic face of membrane))
   Undecaprenyl phosphate-4-amino-4-deoxy-L-arabinose + Heptosyl-glucosyl-heptosyl-heptosyl-kdo2-lipidA (glucosediamine) → Undecaprenyl phosphate + 4-Amino-4-deoxy-L-arabinose modified core oligosaccharide lipid A (G. metallireducens, variant 2)  (periplasm)

23. G. metallireducens core lipid A transport via ABC system (periplasm to extracellular)
   ATP [cytosol] + H2O [cytosol] + 4-Amino-4-deoxy-L-arabinose modified core oligosaccharide lipid A (G. metallireducens, variant 2) [periplasm] → ADP [cytosol] + H+ [cytosol] + Phosphate [cytosol] + 4-Amino-4-deoxy-L-arabinose modified core oligosaccharide lipid A (G. metallireducens, variant 2) [extracellular space]

24. Undecaprenyl phosphate transport (cytoplasm to periplasm)
   Undecaprenyl phosphate [periplasm] → Undecaprenyl phosphate [cytosol]

25. UDP-N-2,N-3-di-(3-hydroxyacyl)glucosediamine pyrophosphatase
   H2O + UDP-2,3-bis(3-hydroxytetradecanoyl)glucosediamine → 2 H+ + UMP + 2,3-Bis(3-hydroxytetradecanoyl)-beta-D-glucosediamine 1-phosphate  (cytosol)
   Genes: WP_023571162.1

26. UDP-3-O-acetylglucosamine deacetylase, EC 3.5.1.108
   H2O + UDP-3-O-(3-hydroxytetradecanoyl)-N-acetylglucosamine → Acetate + UDP-3-O-(3-hydroxytetradecanoyl)-D-glucosamine  (cytosol)
   Genes: WP_023571365.1

27. UDP-3-O-(3-hydroxymyristoyl)glucosamine acyltransferase, EC 2.3.1.191
   (R)-3-Hydroxytetradecanoyl-[acyl-carrier protein] + UDP-3-O-(3-hydroxytetradecanoyl)-D-glucosamine → Acyl carrier protein + H+ + UDP-2,3-bis(3-hydroxytetradecanoyl)glucosamine  (cytosol)
   Genes: WP_023571362.1 or WP_023571366.1

28. Lipid A disaccaride synthase, EC 2.4.1.182
   2,3-Bis(3-hydroxytetradecanoyl)-beta-D-glucosaminyl 1-phosphate + UDP-2,3-bis(3-hydroxytetradecanoyl)glucosamine → H+ + Lipid A Disaccharide + UDP  (cytosol)
   Genes: WP_023569294.1

29. Tetraacyldisaccharide 4'kinase, EC 2.7.1.130
   ATP + Lipid A Disaccharide → ADP + H+ + 2,3,2'3'-Tetrakis(beta-hydroxymyristoyl)-D-glucosaminyl-1,6-beta-D-glucosamine 1,4'-bisphosphate  (cytosol)
   Genes: WP_023570183.1

30. UDP-sugar hydrolase, EC 3.6.1.54
   H2O + UDP-2,3-bis(3-hydroxytetradecanoyl)glucosamine → 2 H+ + 2,3-Bis(3-hydroxytetradecanoyl)-beta-D-glucosaminyl 1-phosphate + UMP  (cytosol)
   Genes: WP_023571162.1

31. Endotoxin Synthesis (myristoyl transferase), EC 2.3.1.243
   KDO(2)-lipid IV(A) with laurate + Myristoyl-ACP (n-C14:0ACP) → Acyl carrier protein + KDO(2)-lipid (A)  (cytosol)

32. Lipid A transport via ABC system (periplasm)
   ATP [cytosol] + H2O [cytosol] + KDO(2)-lipid (A) [cytosol] → ADP [cytosol] + H+ [cytosol] + Phosphate [cytosol] + KDO(2)-lipid (A) [periplasm]
   Genes: WP_023569349.1 or WP_023569790.1 or WP_023570954.1

33. Phosphoethanolamine transferase (c-C16:1)
   KDO(2)-lipid (A) + Phosphatidylethanolamine (dihexadec-9enoyl, n-C16:1) → 1,2-Diacyl-sn-glycerol (dihexadec-9-enoyl, n-C16:1) + Phosphoethanolamine KDO(2)-lipid (A)  (periplasm)

34. Phosphoethanolamine lipid A transport via vector (periplasm to extracellular)
   Phosphoethanolamine KDO(2)-lipid (A) [periplasm] → Phosphoethanolamine KDO(2)-lipid (A) [extracellular space]

35. Phosphoethanolamine transferase (c-C16:1)
   KDO(2)-lipid (A) + Phosphatidylethanolamine (dioctadec-11-enoyl, n-C18:1) → 1,2-Diacyl-sn-glycerol (dioctadec-11-enoyl, n-C18:1) + Phosphoethanolamine KDO(2)-lipid (A)  (periplasm)

36. Sedoheptulose 7-phosphate isomerase, EC 5.3.1.28
   Sedoheptulose 7-phosphate → D-Glycero-D-manno-heptose 7-phosphate  (cytosol)

37. D-glycero-D-manno-heptose 7-phosphate kinase
   ATP + D-Glycero-D-manno-heptose 7-phosphate → ADP + D-Glycero-D-manno-heptose 1,7-bisphosphate + H+  (cytosol)

38. D-glycero-D-manno-heptose 1,7-bisphosphate phosphatase
   D-Glycero-D-manno-heptose 1,7-bisphosphate + H2O → D-Glycero-D-manno-heptose 1-phosphate + Phosphate  (cytosol)

39. D-glycero-D-manno-hepose 1-phosphate adenyltransferase, EC 2.7.7.70
   ATP + D-Glycero-D-manno-heptose 1-phosphate + H+ → ADP-D-glycero-D-manno-heptose + Diphosphate  (cytosol)

40. ADP-D-glycero-D-manno-heptose epimerase, EC 5.1.3.20
   ADP-D-glycero-D-manno-heptose → ADP-L-glycero-D-manno-heptose  (cytosol)

41. UDP-N-acetylglucosamine 3-dehydrogenase, NAD-dependent
   NAD+ + UDP-N-acetyl-D-glucosamine ⇌ H+ + NADH + UDP-2-acetamido-2-deoxy-alpha-D-ribo-hexopyranos-3-ulose  (cytosol)
   Genes: WP_023571786.1

42. UDP-2-acetamido-2-deoxy-alpha-D-ribo-hexopyranos-3-ulose 3-aminotransferase
   L-Glutamate + UDP-2-acetamido-2-deoxy-alpha-D-ribo-hexopyranos-3-ulose ⇌ 2-Oxoglutarate + UDP-2-N-acetylglucose-2,3-diamine  (cytosol)
   Genes: WP_035117758.1

43. UDP-4''-ketopentose:UDP-4-amino-4-deoxy-L-arabinose aminotransferase, EC 2.6.1.87
   L-Glutamate + UDP-4-keto-pyranose ⇌ 2-Oxoglutarate + Uridine 5''-diphospho-{beta}-4-deoxy-4-amino-L-arabinose  (cytosol)
   Genes: WP_023570038.1 or WP_023570284.1

44. UDP-glucuronate C-4'' decarboxylase, EC 1.1.1.305
   NAD+ + UDP-D-glucuronate → CO2 + NADH + UDP-4-keto-pyranose  (cytosol)

45. Transport (cytoplasm to periplasm)
   Undecaprenyl phosphate-4-amino-4-deoxy-L-arabinose [cytosol] → Undecaprenyl phosphate-4-amino-4-deoxy-L-arabinose [periplasm]